# Carbon fixation in photosynthetic organisms - Nostoc piscinale
KEGG pathway npz00710
Organism: Nostoc piscinale (Prokaryotes > Bacteria > Cyanobacteriota > Nostoc)
The steps and any description are KEGG's general ones. This genome's genes are matched to them by orthology.
Only part of this genome's gene assignments is listed here.
Class: Metabolism > Energy metabolism

[Reactions]
* CO2 + D-Ribulose 1,5-bisphosphate => 3-Phospho-D-glycerate. D-Ribulose 1,5-bisphosphate + CO2 + H2O <=> 2 3-Phospho-D-glycerate (R00024, EC 4.1.1.39). Catalysed by ribulose-bisphosphate carboxylase large chain: rbcL (ACX27_21690); ribulose-bisphosphate carboxylase small chain: ACX27_21700.
* 3-Phospho-D-glycerate => 3-Phospho-D-glyceroyl phosphate. ATP + 3-Phospho-D-glycerate <=> ADP + 3-Phospho-D-glyceroyl phosphate (R01512, EC 2.7.2.3). Catalysed by phosphoglycerate kinase: pgk (ACX27_00155).
* D-Fructose 1,6-bisphosphate => D-Fructose 6-phosphate. D-Fructose 1,6-bisphosphate + H2O <=> D-Fructose 6-phosphate + Orthophosphate (R00762, EC 3.1.3.11). Catalysed by fructose-1,6-bisphosphatase II / sedoheptulose-1,7-bisphosphatase: ACX27_01205.
* D-Erythrose 4-phosphate + D-Fructose 6-phosphate => Sedoheptulose 7-phosphate + D-Glyceraldehyde 3-phosphate. Sedoheptulose 7-phosphate + D-Glyceraldehyde 3-phosphate <=> D-Erythrose 4-phosphate + D-Fructose 6-phosphate (R08575, EC 2.2.1.2). Catalysed by transaldolase: ACX27_29575.
* Sedoheptulose 1,7-bisphosphate => Sedoheptulose 7-phosphate. Sedoheptulose 1,7-bisphosphate + H2O <=> Sedoheptulose 7-phosphate + Orthophosphate (R01845, EC 3.1.3.11, 3.1.3.37). Catalysed by fructose-1,6-bisphosphatase II / sedoheptulose-1,7-bisphosphatase: ACX27_01205.
